# Lipid metabolism > glycerolipid metabolism > phosphatidate biosynthesis > diacylglycerol kinase

Organism: Manihot esculenta
Source: MapMan bin assignment (MapMan store resource 540)

Genes assigned to this bin (8):
- LOC110599642 (diacylglycerol kinase 1)
- LOC110617991 (diacylglycerol kinase 3)
- LOC110610730 (diacylglycerol kinase 5)
- LOC110602476 (diacylglycerol kinase 5)
- LOC110630804 (diacylglycerol kinase 4)
- LOC110630394 (diacylglycerol kinase 2)
- LOC110629392 (diacylglycerol kinase 5)
- LOC110617370 (diacylglycerol kinase 1)

Identifier: 5.2.1.4
Parent bin: Lipid metabolism > glycerolipid metabolism > phosphatidate biosynthesis
